# Chromatin organisation > nucleosome remodeling > other chromatin remodeling activities > Rad54-like group > chromatin remodeling factor (RAD54)

Organism: Olea europaea
Source: MapMan bin assignment (PLAZA 5.0)

Genes assigned to this bin (1):
- Oeu013703.1

Identifier: 12.4.8.1.1
Parent bin: Chromatin organisation > nucleosome remodeling > other chromatin remodeling activities > Rad54-like group
